Organism: Oryza alta
Source: MapMan bin assignment (PLAZA 5.0)

Protein complex (24):
GWHGAZTO001911, GWHGAZTO003565, GWHGAZTO003999, GWHGAZTO006677, GWHGAZTO023486, GWHGAZTO023740, GWHGAZTO027679, GWHGAZTO029176, GWHGAZTO029341, GWHGAZTO035501, GWHGAZTO035857, GWHGAZTO051000, GWHGAZTO055938, GWHGAZTO056337, GWHGAZTO073930, GWHGAZTO077531, GWHGAZTO078869, GWHGAZTO079026, GWHGAZTO081290, GWHGAZTO084411, GWHGAZTO084786, GWHGAZTO090077, GWHGAZTO093132, GWHGAZTO097448

Protein (4):
GWHGAZTO016100, GWHGAZTO026295, GWHGAZTO067887, GWHGAZTO076235

Factor (53):
GWHGAZTO000817, GWHGAZTO003618, GWHGAZTO004758, GWHGAZTO008617, GWHGAZTO012991, GWHGAZTO016774, GWHGAZTO019303, GWHGAZTO020155, GWHGAZTO020156, GWHGAZTO020157, GWHGAZTO020158, GWHGAZTO020816, GWHGAZTO022459, GWHGAZTO024508, GWHGAZTO025883, GWHGAZTO031129, GWHGAZTO031131, GWHGAZTO031133, GWHGAZTO031134, GWHGAZTO036694, GWHGAZTO037595, GWHGAZTO040933, GWHGAZTO045028, GWHGAZTO048459, GWHGAZTO048780,
GWHGAZTO051044, GWHGAZTO053530, GWHGAZTO053755, GWHGAZTO057114, GWHGAZTO060931, GWHGAZTO065008, GWHGAZTO068515, GWHGAZTO070918, GWHGAZTO071807, GWHGAZTO071808, GWHGAZTO071809, GWHGAZTO071810, GWHGAZTO072439, GWHGAZTO073366, GWHGAZTO074617, GWHGAZTO075828, GWHGAZTO080804, GWHGAZTO080805, GWHGAZTO080807, GWHGAZTO080808, GWHGAZTO082070, GWHGAZTO085602, GWHGAZTO086437, GWHGAZTO092544, GWHGAZTO095006,
GWHGAZTO095368, GWHGAZTO097469, GWHGAZTO097936

MapMan bin: Multi-process regulation > SnRK1-kinase regulatory system
Identifier: 27.3
Parent bin: Multi-process regulation
Child terms with annotated genes: Multi-process regulation > SnRK1-kinase regulatory system > SnRK1 protein kinase complex (24); Multi-process regulation > SnRK1-kinase regulatory system > SnRK1-activating protein kinase (GRIK) (4); Multi-process regulation > SnRK1-kinase regulatory system > SnRK1-interacting factor (FLZ) (53)
